MapMan bin: RNA biosynthesis > RNA polymerase II-dependent transcription > transcription co-activation > MEDIATOR complex > head module > component MED11
Species: Chenopodium quinoa
Database: MapMan bin assignment (MapMan store resource 546)
Identifier: 15.3.4.4.1.3
Parent bin: RNA biosynthesis > RNA polymerase II-dependent transcription > transcription co-activation > MEDIATOR complex > head module

Genes assigned to this bin (2):
- aur62014294-ra
- aur62034142-ra
